Molybdopterin biosynthesis in Haliangium ochraceum DSM 14365

Class: Cofactor biosynthesis. Proteins placed by automatic annotation (unreviewed entries).

Member: molybdopterin synthase (EC 2.8.1.12). Genes: Hoch_4729 (D0LRJ1)
  2 [molybdopterin-synthase sulfur-carrier protein]-C-terminal-Gly-aminoethanethioate + cyclic pyranopterin phosphate + H2O = molybdopterin + 2 [molybdopterin-synthase sulfur-carrier protein]-C-terminal Gly-Gly + 2 H(+) [RHEA:26333]
Member: molybdopterin molybdotransferase (EC 2.10.1.1). Genes: Hoch_1894 (D0LYX1)
  adenylyl-molybdopterin + molybdate = Mo-molybdopterin + AMP + H(+) [RHEA:35047]
Member: GTP 3',8-cyclase (EC 4.1.99.22). Genes: moaA (Hoch_3349, D0LV10)
  GTP + AH2 + S-adenosyl-L-methionine = (8S)-3',8-cyclo-7,8-dihydroguanosine 5'-triphosphate + 5'-deoxyadenosine + L-methionine + A + H(+) [RHEA:49576]
Member: cyclic pyranopterin monophosphate synthase (EC 4.6.1.17). Genes: moaC (Hoch_4461, D0LNP9)
  (8S)-3',8-cyclo-7,8-dihydroguanosine 5'-triphosphate = cyclic pyranopterin phosphate + diphosphate [RHEA:49580]
